Degradation of flavonoids - Pseudonocardia autotrophica
KEGG pathway paut00946
Organism: Pseudonocardia autotrophica (Prokaryotes > Bacteria > Actinomycetota > Pseudonocardia)
The steps and any description are KEGG's general ones. This genome's genes are matched to them by orthology.
Class: Metabolism > Biosynthesis of other secondary metabolites

Reactions
  Daidzin => Daidzein. Daidzin + H2O <=> Daidzein + beta-D-Glucose (R13051, EC 3.2.1.21). Catalysed by beta-glucosidase: Pdca_52570.
  Genistin => Genistein. Genistin + H2O <=> Genistein + beta-D-Glucose (R13052, EC 3.2.1.21). Catalysed by beta-glucosidase: Pdca_52570.
  Isoquercitrin => Quercetin. Isoquercitrin + H2O <=> Quercetin + beta-D-Glucose (R13065, EC 3.2.1.21). Catalysed by beta-glucosidase: Pdca_52570.
  Naringenin 7-O-beta-D-glucoside => Naringenin. Naringenin 7-O-beta-D-glucoside + H2O <=> Naringenin + beta-D-Glucose (R13081, EC 3.2.1.21). Catalysed by beta-glucosidase: Pdca_52570.
